# Chlorocyclohexane and chlorobenzene degradation - Azospirillum argentinense
KEGG pathway aare00361
Organism: Azospirillum argentinense (Prokaryotes > Bacteria > Alphaproteobacteria > Azospirillum)
Derived from the reference map by orthology, which does not show that the pathway is active here.
Class: Metabolism > Xenobiotics biodegradation and metabolism

Reactions:
  2-Chloromaleylacetate => 2-Maleylacetate. 2-Chloromaleylacetate + NADH <=> 2-Maleylacetate + NAD+ + Cl- (R05355, EC 1.3.1.32). Catalysed by maleylacetate reductase: D3093_31100.
  2,5-Dichloro-carboxymethylenebut-2-en-4-olide => 2,5-Dichloro-4-oxohex-2-enedioate. 2,5-Dichloro-carboxymethylenebut-2-en-4-olide + H2O <=> 2,5-Dichloro-4-oxohex-2-enedioate (R06835, EC 3.1.1.45). Catalysed by carboxymethylenebutenolidase: D3093_01215, D3093_01435, D3093_08360.
  2,5-Dichloro-4-oxohex-2-enedioate => 2-Chloro-3-oxoadipate. 2,5-Dichloro-4-oxohex-2-enedioate + 2 NADH + 2 H+ <=> 2-Chloro-3-oxoadipate + Hydrochloric acid + 2 NAD+ (R06848, EC 1.3.1.32). Catalysed by maleylacetate reductase: D3093_31100.
  Chloroacetic acid => Glycolate. Chloroacetic acid + H2O <=> Glycolate + Hydrochloric acid (R05287, EC 3.8.1.2, 3.8.1.3). Catalysed by 2-haloacid dehalogenase: D3093_05935; haloacetate dehalogenase: D3093_07145.
  cis-2-Chloro-4-carboxymethylenebut-2-en-1,4-olide => 2-Chloromaleylacetate. cis-2-Chloro-4-carboxymethylenebut-2-en-1,4-olide + H2O <=> 2-Chloromaleylacetate (R05511, EC 3.1.1.45). Catalysed by carboxymethylenebutenolidase: D3093_01215, D3093_01435, D3093_08360.
  trans-4-Carboxymethylenebut-2-en-4-olide => 2-Maleylacetate. trans-4-Carboxymethylenebut-2-en-4-olide + H2O <=> 2-Maleylacetate (R06838, EC 3.1.1.45). Catalysed by carboxymethylenebutenolidase: D3093_01215, D3093_01435, D3093_08360.
  cis-4-Carboxymethylenebut-2-en-4-olide => 2-Maleylacetate. cis-4-Carboxymethylenebut-2-en-4-olide + H2O <=> 2-Maleylacetate (R03893, EC 3.1.1.45). Catalysed by carboxymethylenebutenolidase: D3093_01215, D3093_01435, D3093_08360.
  Protoanemonin => cis-Acetylacrylate. Protoanemonin + H2O <=> cis-Acetylacrylate (R05510, EC 3.1.1.45). Catalysed by carboxymethylenebutenolidase: D3093_01215, D3093_01435, D3093_08360.
  2,3,5-Trichlorodienelactone => 2,3,5-Trichloromaleylacetate. 2,3,5-Trichlorodienelactone + H2O <=> 2,3,5-Trichloromaleylacetate (R09136, EC 3.1.1.45). Catalysed by carboxymethylenebutenolidase: D3093_01215, D3093_01435, D3093_08360.
  2,3,5-Trichloromaleylacetate => 2,4-Dichloro-3-oxoadipate. 2,3,5-Trichloromaleylacetate + 2 NADH + 2 H+ <=> 2,4-Dichloro-3-oxoadipate + 2 NAD+ + Hydrochloric acid (R09137, EC 1.3.1.32). Catalysed by maleylacetate reductase: D3093_31100.
  2,3,5-Trichloromaleylacetate => 2,4-Dichloro-3-oxoadipate. 2,3,5-Trichloromaleylacetate + 2 NADPH + 2 H+ <=> 2,4-Dichloro-3-oxoadipate + 2 NADP+ + Hydrochloric acid (R09138, EC 1.3.1.32). Catalysed by maleylacetate reductase: D3093_31100.
